Betaine biosynthesis via choline pathway in Erithacus rubecula

Class: Amine and polyamine biosynthesis. Proteins placed by automatic annotation (unreviewed entries).

Sub-pathway: betaine aldehyde from choline (cytochrome c reductase route)
Step 1 of 1: choline dehydrogenase (EC 1.1.99.1). Genes: Chdh (ERIRUB_R05505, A0A7K7H0X6)
  choline + A = betaine aldehyde + AH2 [RHEA:17433]
